Glyoxylate cycle in Pseudazoarcus pumilus

Class: Carbohydrate metabolism. Proteins placed by automatic annotation (unreviewed entries).

Sub-pathway: (S)-malate from isocitrate
Step 2 of 2: malate synthase (EC 2.3.3.9). Genes: glcB (C0099_11230, A0A2I6S869)
  glyoxylate + acetyl-CoA + H2O = (S)-malate + CoA + H(+) [RHEA:18181]
